Organism: Panicum hallii
Source: MapMan bin assignment (PLAZA 5.0)

Genes assigned to this bin (1):
- Pahal.5G073800

MapMan bin: Protein modification > phosphorylation > AGC protein kinase superfamily > protein kinase (PDK)
Identifier: 18.4.6.2
Parent bin: Protein modification > phosphorylation > AGC protein kinase superfamily
